RNA polymerase in Candidatus Desulfofervidus auxilii HS1

Genome GCF_001577525.1 (Thermodesulfobacteriota); 8 of 16 orthologous groups present.

- RpoA, DNA-directed RNA polymerase, alpha subunit/40 kD subunit (COG0202): HS1_RS02315 (WP_066060553.1, 339 aa)
- RpoB, DNA-directed RNA polymerase, beta subunit/140 kD subunit (COG0085): HS1_RS02490 (WP_066060585.1, 1374 aa)
- RpoC, DNA-directed RNA polymerase, beta' subunit/160 kD subunit (COG0086): HS1_RS02485 (WP_066060584.1, 1377 aa)
- RpoD, DNA-directed RNA polymerase, sigma subunit (sigma70/sigma32) (COG0568): HS1_RS04980 (WP_066061799.1, 291 aa), HS1_RS11165 (WP_066065442.1, 422 aa), HS1_RS11745 (WP_066065765.1, 319 aa), HS1_RS12535 (WP_066066218.1, 592 aa)
- RpoE, DNA-directed RNA polymerase specialized sigma subunit, sigma24 family (COG1595): HS1_RS08465 (WP_066063896.1, 172 aa)
- RpoN, DNA-directed RNA polymerase specialized sigma subunit, sigma54 homolog (COG1508): HS1_RS12375 (WP_066066125.1, 462 aa)
- RpoZ, DNA-directed RNA polymerase, subunit K/omega (COG1758): HS1_RS04210 (WP_066061365.1, 67 aa)
- FliA, DNA-directed RNA polymerase specialized sigma subunit (COG1191): HS1_RS03780 (WP_066061122.1, 239 aa)
Not found in this genome: RpoE (COG3343), RpoEps (COG5503), RpoF (COG1460), RPB5 (COG2012), RPB7 (COG1095), RPB9 (COG1594), RPB11 (COG1761), RPC10 (COG1996)
